Aromatic Acid Breakdown in Aspergillus fumigatus
Subsystem of Fumigatus_GEM (panAsp-GEM), a genome-scale metabolic model of Aspergillus fumigatus. It holds 3 reactions and 2 genes.
The model file names no subsystems; reactions are grouped by the subsystem or pathway that their identifiers have in BiGG, VMH, KEGG or MetaCyc, so a group may be only a fragment of its pathway.

1. 3,4-Dihydroxyphenylacetaldehyde:NAD+ oxidoreductase, EC 1.2.1.5, 1.2.1.29
   NAD(+) + 3,4-dihydroxyphenylacetaldehyde + H2O -> NADH + 3,4-dihydroxyphenylacetate  (peroxisome)
   Genes: AFUA_4G08600 or AFUA_8G02310
   Rhea 69083; KEGG R03300

2. 3,4-Dihydroxyphenylacetaldehyde:NAD+ oxidoreductase, EC 1.2.1.5, 1.2.1.29
   3,4-dihydroxyphenylacetaldehyde + H2O + NAD(+) -> 3,4-dihydroxyphenylacetate + NADH  (cytoplasm)
   Genes: AFUA_4G08600 or AFUA_8G02310
   Rhea 69083; KEGG R03300

3. 3,4-Dihydroxyphenylacetaldehyde:NAD+ oxidoreductase, EC 1.2.1.5, 1.2.1.29
   3,4-dihydroxyphenylacetaldehyde + H2O + NAD(+) -> 3,4-dihydroxyphenylacetate + NADH  (mitochondrion)
   Genes: AFUA_4G08600 or AFUA_8G02310
   Rhea 69083; KEGG R03300